L-proline biosynthesis in Chryseobacterium geocarposphaerae

Class: Amino-acid biosynthesis. Proteins placed by automatic annotation (unreviewed entries).

Sub-pathway: L-proline from L-glutamate 5-semialdehyde
Step 1 of 1: pyrroline-5-carboxylate reductase (EC 1.5.1.2). Genes: proC (CLV73_1980, A0A2M9CAT3)
  L-proline + NADP(+) = (S)-1-pyrroline-5-carboxylate + NADPH + 2 H(+) [RHEA:14109]
  L-proline + NAD(+) = (S)-1-pyrroline-5-carboxylate + NADH + 2 H(+) [RHEA:14105]

Not placed at a step:
Other members. Genes: CLV73_2277 (A0A2M9CBP8)
